Lipid metabolism > lipid A biosynthesis > lipid-A-disaccharide synthase (LpxB)
Triticum turgidum, MapMan bin assignment (PLAZA 5.0)

Identifier: 5.6.4
Parent bin: Lipid metabolism > lipid A biosynthesis

Genes assigned to this bin (2):
- TRITD3Av1G188560
- TRITD3Bv1G171670
